Organism: Chryseobacterium rhizoplanae. Proteins placed by automatic annotation (unreviewed entries).

Sub-pathway: 2-hydroxy-3-oxobutyl phosphate from D-ribulose 5-phosphate
Step 1 of 1: 3,4-dihydroxy-2-butanone-4-phosphate synthase (EC 4.1.99.12). Genes: ribB (SAMN06265171_103288, A0A521CQR0), ribB (SAMN06265171_11349, A0A521FAX9)
  D-ribulose 5-phosphate = (2S)-2-hydroxy-3-oxobutyl phosphate + formate + H(+) [RHEA:18457]

Sub-pathway: 5-amino-6-(D-ribitylamino)uracil from GTP
Step 1 of 4: GTP cyclohydrolase II (EC 3.5.4.25). Genes: ribA (SAMN06265171_101789, A0A521B907), ribA (SAMN06265171_11418, A0A521FED9)
  GTP + 4 H2O = 2,5-diamino-6-hydroxy-4-(5-phosphoribosylamino)-pyrimidine + formate + 2 phosphate + 3 H(+) [RHEA:23704]
Step 2 of 4: diaminohydroxyphosphoribosylaminopyrimidine deaminase (EC 3.5.4.26); 5-amino-6-(5-phosphoribosylamino)uracil reductase (EC 1.1.1.193). Genes: SAMN06265171_1168 (A0A521FKV7)
  2,5-diamino-6-hydroxy-4-(5-phosphoribosylamino)-pyrimidine + H2O + H(+) = 5-amino-6-(5-phospho-D-ribosylamino)uracil + NH4(+) [RHEA:21868]
  5-amino-6-(5-phospho-D-ribitylamino)uracil + NADP(+) = 5-amino-6-(5-phospho-D-ribosylamino)uracil + NADPH + H(+) [RHEA:17845]

Sub-pathway: riboflavin from 2-hydroxy-3-oxobutyl phosphate and 5-amino-6-(D-ribitylamino)uracil
Step 1 of 2: 6,7-dimethyl-8-ribityllumazine synthase (EC 2.5.1.78). Genes: ribH (SAMN06265171_102376, A0A521C1Z0)
  (2S)-2-hydroxy-3-oxobutyl phosphate + 5-amino-6-(D-ribitylamino)uracil = 6,7-dimethyl-8-(1-D-ribityl)lumazine + phosphate + 2 H2O + H(+) [RHEA:26152]

Pathway: riboflavin biosynthesis (cofactor biosynthesis) in Chryseobacterium rhizoplanae.
